CDP-diacylglycerol biosynthesis in Hanseniaspora uvarum

Class: Phospholipid metabolism. Proteins placed by automatic annotation (unreviewed entries).

Sub-pathway: CDP-diacylglycerol from sn-glycerol 3-phosphate
Step 3 of 3: phosphatidate cytidylyltransferase (EC 2.7.7.41). Genes: AWRI3580_g3523 (A0A1E5RCZ1)
  a 1,2-diacyl-sn-glycero-3-phosphate + CTP + H(+) = a CDP-1,2-diacyl-sn-glycerol + diphosphate [RHEA:16229]

Not placed at a step:
Other members. Genes: AWRI3580_g505 (A0A1E5S0K3)
